LPS core biosynthesis in Paraburkholderia steynii

Class: Bacterial outer membrane biogenesis. Proteins placed by automatic annotation (unreviewed entries).

Member: lipid IVA 3-deoxy-D-manno-octulosonic acid transferase (EC 2.4.99.12). Genes: SAMN04487926_111207 (A0A7Z7FI10)
  lipid IVA (E. coli) + CMP-3-deoxy-beta-D-manno-octulosonate = alpha-Kdo-(2->6)-lipid IVA (E. coli) + CMP + H(+) [RHEA:28066]
